A KEGG organism pathway
Organism: Corynebacterium lujinxingii (Prokaryotes > Bacteria > Actinomycetota > Corynebacterium)
Derived from the reference map by orthology, which does not show that the pathway is active here.

Reaction sequence 1:
1. Tetrahydrofolate <=> 5,10-Methylenetetrahydrofolate. 5,10-Methylenetetrahydrofolate + Glycine + H2O <=> Tetrahydrofolate + L-Serine (R00945, EC 2.1.2.1). Catalysed by glycine hydroxymethyltransferase: IAU68_04005.
2. 5,10-Methylenetetrahydrofolate <=> 5,10-Methenyltetrahydrofolate. 5,10-Methylenetetrahydrofolate + NADP+ <=> 5,10-Methenyltetrahydrofolate + NADPH (R01220, EC 1.5.1.5). Catalysed by methylenetetrahydrofolate dehydrogenase (NADP+) / methenyltetrahydrofolate cyclohydrolase: IAU68_02120.
3. 5,10-Methenyltetrahydrofolate <=> 10-Formyltetrahydrofolate. 5,10-Methenyltetrahydrofolate + H2O <=> 10-Formyltetrahydrofolate + H+ (R01655, EC 3.5.4.9). Catalysed by methylenetetrahydrofolate dehydrogenase (NADP+) / methenyltetrahydrofolate cyclohydrolase: IAU68_02120.
4. 10-Formyltetrahydrofolate <=> Tetrahydrofolate. Tetrahydrofolate + Formate + ATP <=> ADP + Orthophosphate + 10-Formyltetrahydrofolate (R00943, EC 6.3.4.3). Catalysed by formate--tetrahydrofolate ligase: IAU68_05970.

Further reactions:
- Tetrahydrofolate <=> 5,10-Methylenetetrahydrofolate. [Protein]-S8-aminomethyldihydrolipoyllysine + Tetrahydrofolate <=> Dihydrolipoylprotein + 5,10-Methylenetetrahydrofolate + Ammonia (R04125, EC 2.1.2.10). Catalysed by glycine cleavage system T protein (aminomethyltransferase): gcvT (IAU68_08160).
- 5,10-Methylenetetrahydrofolate <=> Dihydrofolate. dUMP + 5,10-Methylenetetrahydrofolate <=> Dihydrofolate + dTMP (R02101, EC 2.1.1.45). Catalysed by thymidylate synthase: IAU68_03045.
- Dihydrofolate <=> Tetrahydrofolate. Tetrahydrofolate + NAD+ <=> Dihydrofolate + NADH + H+ (R00936, EC 1.5.1.3). Catalysed by dihydrofolate reductase: IAU68_03040.
- Dihydrofolate <=> Tetrahydrofolate. Tetrahydrofolate + NADP+ <=> Dihydrofolate + NADPH + H+ (R00939, EC 1.5.1.3). Catalysed by dihydrofolate reductase: IAU68_03040.
- 5,10-Methylenetetrahydrofolate <=> Tetrahydrofolate. 5,10-Methylenetetrahydrofolate + dUMP + NADPH + H+ <=> Tetrahydrofolate + dTMP + NADP+ (R06613, EC 2.1.1.148). Catalysed by thymidylate synthase (FAD): IAU68_07305.
- 5,10-Methylenetetrahydrofolate => 5-Methyltetrahydrofolate. 5-Methyltetrahydrofolate + NAD+ <=> 5,10-Methylenetetrahydrofolate + NADH + H+ (R07168, EC 1.5.1.54). Catalysed by methylenetetrahydrofolate reductase (NADH): IAU68_00130.
- 5,10-Methenyltetrahydrofolate => Folinic acid. Folinic acid <=> 5,10-Methenyltetrahydrofolate + H2O (R02300, EC 2.1.2.10). Catalysed by glycine cleavage system T protein (aminomethyltransferase): gcvT.
- 5,10-Methenyltetrahydrofolate => Tetrahydrofolate. 5'-Phosphoribosylglycinamide + 5,10-Methenyltetrahydrofolate + H2O <=> 5'-Phosphoribosyl-N-formylglycinamide + Tetrahydrofolate (R04326, EC 2.1.2.2). Catalysed by phosphoribosylglycinamide formyltransferase 1: IAU68_03105.
- 10-Formyltetrahydrofolate => Tetrahydrofolate. L-Methionyl-tRNA + 10-Formyltetrahydrofolate <=> Tetrahydrofolate + N-Formylmethionyl-tRNA (R03940, EC 2.1.2.9). Catalysed by methionyl-tRNA formyltransferase: IAU68_06285.
- 10-Formyltetrahydrofolate <=> Tetrahydrofolate. 10-Formyltetrahydrofolate + 5'-Phosphoribosylglycinamide <=> Tetrahydrofolate + 5'-Phosphoribosyl-N-formylglycinamide (R04325, EC 2.1.2.2). Catalysed by phosphoribosylglycinamide formyltransferase 1: IAU68_03105.
- 10-Formyltetrahydrofolate <=> Tetrahydrofolate. 10-Formyltetrahydrofolate + 1-(5'-Phosphoribosyl)-5-amino-4-imidazolecarboxamide <=> Tetrahydrofolate + 1-(5'-Phosphoribosyl)-5-formamido-4-imidazolecarboxamide (R04560, EC 2.1.2.3). Catalysed by phosphoribosylaminoimidazolecarboxamide formyltransferase / IMP cyclohydrolase: purH (IAU68_03110).
- Folate => Tetrahydrofolate. Tetrahydrofolate + 2 NAD+ <=> Folate + 2 NADH + 2 H+ (R00937, EC 1.5.1.3). Catalysed by dihydrofolate reductase: IAU68_03040.
- Folate => Tetrahydrofolate. Tetrahydrofolate + 2 NADP+ <=> Folate + 2 NADPH + 2 H+ (R00940, EC 1.5.1.3). Catalysed by dihydrofolate reductase: IAU68_03040.
- Folate <=> Dihydrofolate. Dihydrofolate + NAD+ <=> Folate + NADH + H+ (R02235, EC 1.5.1.3). Catalysed by dihydrofolate reductase: IAU68_03040.
- Folate <=> Dihydrofolate. Dihydrofolate + NADP+ <=> Folate + NADPH + H+ (R02236, EC 1.5.1.3). Catalysed by dihydrofolate reductase: IAU68_03040.

The pathway described above: One carbon pool by folate - Corynebacterium lujinxingii
KEGG pathway cluj00670
Class: Metabolism > Metabolism of cofactors and vitamins

Modules complete in this genome:
- Tetrahydrofolate biosynthesis, GTP => THF (M00126)
- C1-unit interconversion, prokaryotes (M00140)
- Glycine cleavage system (M00621)
